Cell division > DNA replication > preinitiation > origin recognition complex > component ORC3
Beta vulgaris subsp. vulgaris, MapMan bin assignment (MapMan store resource 534)

Identifier: 13.1.1.1.3
Parent bin: Cell division > DNA replication > preinitiation > origin recognition complex

Genes assigned to this bin (4):
- bv2_046450_hpqg
- bv_017960_cdux
- bv_015140_pxco
- bv4_085280_doyk
